Phosphatidylglycerol biosynthesis in Defluviitalea raffinosedens

Class: Phospholipid metabolism. Proteins placed by automatic annotation (unreviewed entries).

Sub-pathway: phosphatidylglycerol from CDP-diacylglycerol
Step 1 of 2: CDP-diacylglycerol--glycerol-3-phosphate 1-phosphatidyltransferase (EC 2.7.8.5). Genes: pgsA (GND95_01295, A0A7C8LGN0)
  a CDP-1,2-diacyl-sn-glycerol + sn-glycerol 3-phosphate = a 1,2-diacyl-sn-glycero-3-phospho-(1'-sn-glycero-3'-phosphate) + CMP + H(+) [RHEA:12593]
